Phenylalanine metabolism in Coprococcus eutactus ERR1204040
Subsystem of AGORA2 Coprococcus eutactus ERR1204040, a genome-scale metabolic model of Coprococcus eutactus ERR1204040, version 2.01. It holds 11 reactions and 11 genes.

1. 3-deoxy-D-arabino-heptulosonate 7-phosphate synthetase, EC 4.1.2.15
   D-Erythrose 4-phosphate + H2O + Phosphoenolpyruvate → 2-Dehydro-3-deoxy-D-arabino-heptonate 7-phosphate + phosphate  (cytosol)
   Genes: unknown gene and ERR1204040.contigs.RAST.CDS.2532 and unknown gene

2. 3-dehydroquinate synthase, EC 4.2.3.4
   2-Dehydro-3-deoxy-D-arabino-heptonate 7-phosphate → 3-Dehydroquinate + phosphate  (cytosol)
   Genes: ERR1204040.contigs.RAST.CDS.2487

3. 3-dehydroquinate dehydratase, irreversible, EC 4.2.1.10
   3-Dehydroquinate → 3-Dehydroshikimate + H2O  (cytosol)
   Genes: ERR1204040.contigs.RAST.CDS.1993

4. shikimate dehydrogenase, EC 1.1.1.25
   3-Dehydroshikimate + H+ + NADPH ⇌ NADP+ + Shikimate  (cytosol)
   Genes: ERR1204040.contigs.RAST.CDS.1025

5. shikimate kinase, EC 2.7.1.71
   ATP + Shikimate → ADP + H+ + Shikimate 5-phosphate  (cytosol)
   Genes: ERR1204040.contigs.RAST.CDS.1779

6. 3-phosphoshikimate 1-carboxyvinyltransferase, EC 2.5.1.19
   Phosphoenolpyruvate + Shikimate 5-phosphate ⇌ 5-O-(1-Carboxyvinyl)-3-phosphoshikimate + phosphate  (cytosol)
   Genes: ERR1204040.contigs.RAST.CDS.1366

7. chorismate synthase, EC 4.2.3.5
   5-O-(1-Carboxyvinyl)-3-phosphoshikimate → chorismate + phosphate  (cytosol)
   Genes: ERR1204040.contigs.RAST.CDS.2400

8. 4-hydroxy-2-oxopentanoate aldolase, EC 4.1.3.39
   4-Hydroxy-2-oxopentanoate → Acetaldehyde + Pyruvate  (cytosol)
   Genes: ERR1204040.contigs.RAST.CDS.591

9. L-arogenate:2-oxoglutarate aminotransferase, EC 2.6.1.57
   L-Arogenate + Oxaloacetate ⇌ L-aspartate + Prephenate  (cytosol)
   Genes: ERR1204040.contigs.RAST.CDS.1832

10. prephenate dehydratase, EC 4.2.1.51
   H+ + Prephenate → CO2 + H2O + keto-phenylpyruvate  (cytosol)
   Genes: ERR1204040.contigs.RAST.CDS.1701

11. Phenylalanine Transaminase, EC 2.6.1.1, 2.6.1.42, 2.6.1.5, 2.6.1.57, 2.6.1.58, 2.6.1.9
   2-Oxoglutarate + L-phenylalanine ⇌ L-glutamate + keto-phenylpyruvate  (cytosol)
   Genes: ERR1204040.contigs.RAST.CDS.1832 or (ERR1204040.contigs.RAST.CDS.2707 and unknown gene)